Pathway: Purine metabolism - Nanchangia anserum
KEGG pathway wik00230
Organism: Nanchangia anserum (Prokaryotes > Bacteria > Actinomycetota > Nanchangia)
Genes are placed on KEGG's reference pathway by orthology. The organism may not use every step.
Class: Metabolism > Nucleotide metabolism

Guanine ribonucleotide biosynthesis, IMP => GDP,GTP (module M00050, complete in this genome):
Step 1: IMP => Xanthosine 5'-phosphate. IMP + NAD+ + H2O <=> Xanthosine 5'-phosphate + NADH + H+ (R01130, EC 1.1.1.205). Catalysed by IMP dehydrogenase: guaB (H8R18_06420).
Step 2: Xanthosine 5'-phosphate => GMP. ATP + Xanthosine 5'-phosphate + Ammonia <=> AMP + Diphosphate + GMP (R01230, EC 6.3.5.2). Catalysed by GMP synthase (glutamine-hydrolysing): H8R18_01080, guaA (H8R18_02290), guaA (H8R18_04825), H8R18_07965. Alternatively: ATP + Xanthosine 5'-phosphate + L-Glutamine + H2O <=> AMP + Diphosphate + GMP + L-Glutamate (R01231, EC 6.3.5.2). Catalysed by GMP synthase (glutamine-hydrolysing): H8R18_01080, guaA, H8R18_07965.
Step 3: GMP <=> GDP. ATP + GMP <=> ADP + GDP (R00332, EC 2.7.4.8). Catalysed by guanylate kinase: gmk (H8R18_04355).
Step 4: GDP <=> GTP. ATP + GDP <=> ADP + GTP (R00330, EC 2.7.4.6). Catalysed by nucleoside-diphosphate kinase: ndk (H8R18_05565).

Deoxyribonucleotide biosynthesis, ADP/GDP/CDP/UDP => dATP/dGTP/dCTP/dUTP (module M00053, complete in this genome):
Step 1: ADP => dADP. dADP + Thioredoxin disulfide + H2O <=> Thioredoxin + ADP (R02017, EC 1.17.4.1). Catalysed by ribonucleoside-diphosphate reductase alpha chain: nrdE (H8R18_00930); ribonucleoside-diphosphate reductase beta chain: nrdF (H8R18_07460).
Step 2: dADP <=> dATP. ATP + dADP <=> ADP + dATP (R01137, EC 2.7.4.6). Catalysed by nucleoside-diphosphate kinase: ndk.
Step 3: New starting compound: GDP => dGDP. dGDP + Thioredoxin disulfide + H2O <=> GDP + Thioredoxin (R02019, EC 1.17.4.1). Catalysed by ribonucleoside-diphosphate reductase alpha chain: nrdE; ribonucleoside-diphosphate reductase beta chain: nrdF.
Step 4: dGDP <=> dGTP. ATP + dGDP <=> ADP + dGTP (R01857, EC 2.7.4.6). Catalysed by nucleoside-diphosphate kinase: ndk.
Step 5: New starting compound: CDP => dCDP. dCDP + Thioredoxin disulfide + H2O <=> Thioredoxin + CDP (R02024, EC 1.17.4.1). Catalysed by ribonucleoside-diphosphate reductase alpha chain: nrdE; ribonucleoside-diphosphate reductase beta chain: nrdF.
Step 6: dCDP => dCTP. ATP + dCDP <=> ADP + dCTP (R02326, EC 2.7.4.6). Catalysed by nucleoside-diphosphate kinase: ndk.
Step 7: New starting compound: UDP => dUDP. dUDP + Thioredoxin disulfide + H2O <=> Thioredoxin + UDP (R02018, EC 1.17.4.1). Catalysed by ribonucleoside-diphosphate reductase alpha chain: nrdE; ribonucleoside-diphosphate reductase beta chain: nrdF.
Step 8: dUDP => dUTP. ATP + dUDP <=> ADP + dUTP (R02331, EC 2.7.4.6). Catalysed by nucleoside-diphosphate kinase: ndk.

De novo purine biosynthesis, PRPP + glutamine => IMP (module M00048, partly present):
Step 1: 5-Phospho-alpha-D-ribose 1-diphosphate + L-Glutamine => 5-Phosphoribosylamine. 5-Phosphoribosylamine + Diphosphate + L-Glutamate <=> L-Glutamine + 5-Phospho-alpha-D-ribose 1-diphosphate + H2O (R01072, EC 2.4.2.14). Catalysed by amidophosphoribosyltransferase: purF (H8R18_08150).
Step 2: 5-Phosphoribosylamine => 5'-Phosphoribosylglycinamide. ATP + 5-Phosphoribosylamine + Glycine <=> ADP + Orthophosphate + 5'-Phosphoribosylglycinamide (R04144, EC 6.3.4.13). Catalysed by phosphoribosylamine---glycine ligase: purD (H8R18_08325).
Step 3: 5'-Phosphoribosylglycinamide => 5'-Phosphoribosyl-N-formylglycinamide. Formate + ATP + 5'-Phosphoribosylglycinamide <=> ADP + Orthophosphate + 5'-Phosphoribosyl-N-formylglycinamide (R06974, EC 6.3.1.21). Catalysed by phosphoribosylglycinamide formyltransferase 2: purT (H8R18_07195).
Step 4: 5'-Phosphoribosyl-N-formylglycinamide => 2-(Formamido)-N1-(5'-phosphoribosyl)acetamidine. ATP + 5'-Phosphoribosyl-N-formylglycinamide + L-Glutamine + H2O <=> ADP + Orthophosphate + 2-(Formamido)-N1-(5'-phosphoribosyl)acetamidine + L-Glutamate (R04463, EC 6.3.5.3). Catalysed by phosphoribosylformylglycinamidine synthase subunit PurS: H8R18_08310; phosphoribosylformylglycinamidine synthase subunit PurQ / glutaminase: purQ (H8R18_08305).
Step 5: 2-(Formamido)-N1-(5'-phosphoribosyl)acetamidine => Aminoimidazole ribotide. ATP + 2-(Formamido)-N1-(5'-phosphoribosyl)acetamidine <=> ADP + Orthophosphate + Aminoimidazole ribotide (R04208, EC 6.3.3.1). Catalysed by phosphoribosylformylglycinamidine cyclo-ligase: H8R18_08145.
Step 6: Aminoimidazole ribotide => 5-Carboxyamino-1-(5-phospho-D-ribosyl)imidazole. ATP + Aminoimidazole ribotide + HCO3- <=> ADP + Orthophosphate + 5-Carboxyamino-1-(5-phospho-D-ribosyl)imidazole (R07404, EC 6.3.4.18). Catalysed by 5-(carboxyamino)imidazole ribonucleotide synthase: H8R18_01760.
Step 7: 5-Carboxyamino-1-(5-phospho-D-ribosyl)imidazole <=> 1-(5-Phospho-D-ribosyl)-5-amino-4-imidazolecarboxylate (R07405, EC 5.4.99.18). Catalysed by 5-(carboxyamino)imidazole ribonucleotide mutase: purE (H8R18_01765).
Step 8: 1-(5-Phospho-D-ribosyl)-5-amino-4-imidazolecarboxylate <=> 1-(5'-Phosphoribosyl)-5-amino-4-(N-succinocarboxamide)-imidazole. ATP + 1-(5-Phospho-D-ribosyl)-5-amino-4-imidazolecarboxylate + L-Aspartate <=> ADP + Orthophosphate + 1-(5'-Phosphoribosyl)-5-amino-4-(N-succinocarboxamide)-imidazole (R04591, EC 6.3.2.6). Catalysed by phosphoribosylaminoimidazole-succinocarboxamide synthase: H8R18_08315.
Step 9: 1-(5'-Phosphoribosyl)-5-amino-4-(N-succinocarboxamide)-imidazole <=> 1-(5'-Phosphoribosyl)-5-amino-4-imidazolecarboxamide. Reaction R04559. No gene is listed for this step.
Step 10: 1-(5'-Phosphoribosyl)-5-amino-4-imidazolecarboxamide => 1-(5'-Phosphoribosyl)-5-formamido-4-imidazolecarboxamide. 10-Formyltetrahydrofolate + 1-(5'-Phosphoribosyl)-5-amino-4-imidazolecarboxamide <=> Tetrahydrofolate + 1-(5'-Phosphoribosyl)-5-formamido-4-imidazolecarboxamide (R04560, EC 2.1.2.3). Catalysed by phosphoribosylaminoimidazolecarboxamide formyltransferase / IMP cyclohydrolase: purH (H8R18_02260).
Step 11: 1-(5'-Phosphoribosyl)-5-formamido-4-imidazolecarboxamide <=> IMP. IMP + H2O <=> 1-(5'-Phosphoribosyl)-5-formamido-4-imidazolecarboxamide (R01127, EC 3.5.4.10). Catalysed by phosphoribosylaminoimidazolecarboxamide formyltransferase / IMP cyclohydrolase: purH.

Adenine ribonucleotide degradation, AMP => Urate (module M00958, partly present):
Step 1: AMP => IMP. Reaction R00181. No gene is listed for this step.
Step 2: IMP => Inosine. IMP + H2O <=> Inosine + Orthophosphate (R01126, EC 3.1.3.5). Catalysed by 5'-nucleotidase: H8R18_07760.
Step 3: From the substrate of step 1: AMP => Adenosine. AMP + H2O <=> Adenosine + Orthophosphate (R00183, EC 3.1.3.5). Catalysed by 5'-nucleotidase: H8R18_07760.
Step 4: Adenosine => Inosine. Adenosine + H2O <=> Inosine + Ammonia (R01560, EC 3.5.4.4). Catalysed by purine-nucleoside/S-methyl-5'-thioadenosine phosphorylase / adenosine deaminase: pgeF (H8R18_03075).
Step 5: Inosine <=> Hypoxanthine. Inosine + Orthophosphate <=> Hypoxanthine + alpha-D-Ribose 1-phosphate (R01863, EC 2.4.2.1). Catalysed by purine-nucleoside phosphorylase: deoD (H8R18_00140); purine-nucleoside/S-methyl-5'-thioadenosine phosphorylase / adenosine deaminase: pgeF.
Step 6: Hypoxanthine => Xanthine. Reaction R01768 or R01769. No gene is listed for this step.
Step 7: Xanthine => Urate. Reaction R02103 or R02107. No gene is listed for this step.

Adenine ribonucleotide biosynthesis, IMP => ADP,ATP (module M00049, partly present):
Step 1: IMP => N6-(1,2-Dicarboxyethyl)-AMP. GTP + IMP + L-Aspartate <=> GDP + Orthophosphate + N6-(1,2-Dicarboxyethyl)-AMP (R01135, EC 6.3.4.4). Catalysed by adenylosuccinate synthase: H8R18_00270.
Step 2: N6-(1,2-Dicarboxyethyl)-AMP => AMP. Reaction R01083. No gene is listed for this step.
Step 3: AMP <=> ADP. Reaction R00127 or R00333. No gene is listed for this step.
Step 4: ADP <=> ATP. ATP + NDP <=> ADP + Nucleoside triphosphate (R00331, EC 2.7.4.6). Catalysed by nucleoside-diphosphate kinase: ndk.

Guanine ribonucleotide degradation, GMP => Urate (module M00959, partly present):
Step 1: GMP => Guanosine. GMP + H2O <=> Guanosine + Orthophosphate (R01227, EC 3.1.3.5). Catalysed by 5'-nucleotidase: H8R18_07760.
Step 2: Guanosine <=> Guanine. Guanosine + Orthophosphate <=> Guanine + alpha-D-Ribose 1-phosphate (R02147, EC 2.4.2.1). Catalysed by purine-nucleoside phosphorylase: deoD; purine-nucleoside/S-methyl-5'-thioadenosine phosphorylase / adenosine deaminase: pgeF.
Step 3: Guanine => Xanthine. Reaction R01676. No gene is listed for this step.
Step 4: Xanthine => Urate. Reaction R02103 or R02107. No gene is listed for this step.

Further reactions:
* D-Ribose 5-phosphate => 5-Phospho-alpha-D-ribose 1-diphosphate. ATP + D-Ribose 5-phosphate <=> AMP + 5-Phospho-alpha-D-ribose 1-diphosphate (R01049, EC 2.7.6.1). Catalysed by ribose-phosphate pyrophosphokinase: H8R18_02355.
* 1-(5'-Phosphoribosyl)-5-amino-4-imidazolecarboxamide <=> 5-Amino-4-imidazolecarboxyamide. 1-(5'-Phosphoribosyl)-5-amino-4-imidazolecarboxamide + Diphosphate <=> 5-Amino-4-imidazolecarboxyamide + 5-Phospho-alpha-D-ribose 1-diphosphate (R04378, EC 2.4.2.7). Catalysed by adenine phosphoribosyltransferase: H8R18_04200.
* Hypoxanthine => IMP. IMP + Diphosphate <=> Hypoxanthine + 5-Phospho-alpha-D-ribose 1-diphosphate (R01132, EC 2.4.2.8). Catalysed by hypoxanthine phosphoribosyltransferase: hpt (H8R18_08010).
* Adenine <=> Deoxyadenosine. Deoxyadenosine + Orthophosphate <=> Adenine + 2-Deoxy-D-ribose 1-phosphate (R02557, EC 2.4.2.1). Catalysed by purine-nucleoside phosphorylase: deoD.
* dAMP <=> Deoxyadenosine. dAMP + H2O <=> Deoxyadenosine + Orthophosphate (R02088, EC 3.1.3.5). Catalysed by 5'-nucleotidase: H8R18_07760.
* Deoxyinosine <=> Hypoxanthine. Deoxyinosine + Orthophosphate <=> Hypoxanthine + 2-Deoxy-D-ribose 1-phosphate (R02748, EC 2.4.2.1). Catalysed by purine-nucleoside phosphorylase: deoD.
* AMP <=> Adenine. AMP + Diphosphate <=> Adenine + 5-Phospho-alpha-D-ribose 1-diphosphate (R00190, EC 2.4.2.7). Catalysed by adenine phosphoribosyltransferase: H8R18_04200.
* Inosine => Hypoxanthine. Inosine + H2O <=> Hypoxanthine + D-Ribose (R01770, EC 3.2.2.2). Catalysed by inosine/uridine nucleosidase: H8R18_05055.
* Adenosine <=> Adenine. Adenosine + Orthophosphate <=> Adenine + alpha-D-Ribose 1-phosphate (R01561, EC 2.4.2.1). Catalysed by purine-nucleoside phosphorylase: deoD; purine-nucleoside/S-methyl-5'-thioadenosine phosphorylase / adenosine deaminase: pgeF.
* Xanthine => Xanthosine 5'-phosphate. Xanthosine 5'-phosphate + Diphosphate <=> Xanthine + 5-Phospho-alpha-D-ribose 1-diphosphate (R02142, EC 2.4.2.8). Catalysed by hypoxanthine phosphoribosyltransferase: hpt.
* Xanthosine 5'-phosphate => Xanthosine. Xanthosine 5'-phosphate + H2O <=> Xanthosine + Orthophosphate (R02719, EC 3.1.3.5). Catalysed by 5'-nucleotidase: H8R18_07760.
* Xanthosine <=> Xanthine. Xanthosine + Orthophosphate <=> Xanthine + alpha-D-Ribose 1-phosphate (R02297, EC 2.4.2.1). Catalysed by purine-nucleoside phosphorylase: deoD.
* Carbamoyl phosphate => HCO3- + Ammonia. ATP + Ammonia + HCO3- <=> ADP + Carbamoyl phosphate + H2O (R00150, EC 2.7.2.2). Catalysed by carbamate kinase: arcC (H8R18_02805).
* ADP => P1,P4-Bis(5'-adenosyl)tetraphosphate. ADP + ATP <=> Orthophosphate + P1,P4-Bis(5'-adenosyl)tetraphosphate (R00126, EC 2.7.7.53). Catalysed by ATP adenylyltransferase: H8R18_04120.
* ATP => 3',5'-Cyclic AMP. ATP <=> 3',5'-Cyclic AMP + Diphosphate (R00089, EC 4.6.1.1). Catalysed by adenylate cyclase: H8R18_01740.
* GMP => IMP. IMP + Ammonia + NADP+ <=> GMP + NADPH + H+ (R01134, EC 1.7.1.7). Catalysed by GMP reductase: H8R18_07450.
* Guanine => GMP. GMP + Diphosphate <=> Guanine + 5-Phospho-alpha-D-ribose 1-diphosphate (R01229, EC 2.4.2.8). Catalysed by hypoxanthine phosphoribosyltransferase: hpt.
* dGTP => dGMP. dGTP + H2O <=> dGMP + Diphosphate (R01855, EC 3.6.1.-). Catalysed by XTP/dITP diphosphohydrolase: rdgB (H8R18_05185).
* dGMP <=> Deoxyguanosine. dGMP + H2O <=> Deoxyguanosine + Orthophosphate (R01968, EC 3.1.3.5). Catalysed by 5'-nucleotidase: H8R18_07760.
* dGMP <=> dGDP. ATP + dGMP <=> ADP + dGDP (R02090, EC 2.7.4.8). Catalysed by guanylate kinase: gmk.
* dZMP => dZDP. dZMP + ATP <=> dZDP + ADP (R12852, EC 2.7.4.8). Catalysed by guanylate kinase: gmk.
* dZDP => dZTP. dZDP + ATP <=> dZTP + ADP (R12853, EC 2.7.4.6). Catalysed by nucleoside-diphosphate kinase: ndk.
* Deoxyguanosine <=> Guanine. Deoxyguanosine + Orthophosphate <=> Guanine + 2-Deoxy-D-ribose 1-phosphate (R01969, EC 2.4.2.1). Catalysed by purine-nucleoside phosphorylase: deoD.
* dGTP => Deoxyguanosine. dGTP + H2O <=> Deoxyguanosine + Triphosphate (R01856, EC 3.1.5.1). Catalysed by dGTPase: H8R18_05915.
* GTP => Guanosine 3'-diphosphate 5'-triphosphate. ATP + GTP <=> AMP + Guanosine 3'-diphosphate 5'-triphosphate (R00429, EC 2.7.6.5). Catalysed by GTP diphosphokinase / guanosine-3',5'-bis(diphosphate) 3'-diphosphatase: H8R18_04205.
* Guanosine 3',5'-bis(diphosphate) <=> GDP. Guanosine 3',5'-bis(diphosphate) + H2O <=> GDP + Diphosphate (R00336, EC 3.1.7.2). Catalysed by GTP diphosphokinase / guanosine-3',5'-bis(diphosphate) 3'-diphosphatase: H8R18_04205.
* GTP => 3',5'-Cyclic GMP. GTP <=> 3',5'-Cyclic GMP + Diphosphate (R00434, EC 4.6.1.1). Catalysed by adenylate cyclase: H8R18_01740.
* IDP <=> ITP. ATP + IDP <=> ADP + ITP (R00722, EC 2.7.4.6). Catalysed by nucleoside-diphosphate kinase: ndk.
* ITP => IMP. ITP + H2O <=> IMP + Diphosphate (R00720, EC 3.6.1.66). Catalysed by XTP/dITP diphosphohydrolase: rdgB.
* XTP => Xanthosine 5'-phosphate. XTP + H2O <=> Xanthosine 5'-phosphate + Diphosphate (R02720, EC 3.6.1.66). Catalysed by XTP/dITP diphosphohydrolase: rdgB.
* dIDP <=> dITP. ATP + dIDP <=> ADP + dITP (R03530, EC 2.7.4.6). Catalysed by nucleoside-diphosphate kinase: ndk.
* dITP => 2'-Deoxyinosine 5'-phosphate. dITP + H2O <=> 2'-Deoxyinosine 5'-phosphate + Diphosphate (R03531, EC 3.6.1.66). Catalysed by XTP/dITP diphosphohydrolase: rdgB.
* Adenylyl sulfate => P1,P4-Bis(5'-adenosyl)tetraphosphate. Adenylyl sulfate + ATP <=> Sulfate + P1,P4-Bis(5'-adenosyl)tetraphosphate (R01618, EC 2.7.7.53). Catalysed by ATP adenylyltransferase: H8R18_04120.

Modules complete in this genome:
* Guanine ribonucleotide biosynthesis, IMP => GDP,GTP (M00050)
* Deoxyribonucleotide biosynthesis, ADP/GDP/CDP/UDP => dATP/dGTP/dCTP/dUTP (M00053)
* PRPP biosynthesis, ribose-5P => PRPP (M00005)
